Glycogen biosynthesis in Wansuia hejianensis

Class: Glycan biosynthesis. Proteins placed by automatic annotation (unreviewed entries).

Member: glucose-1-phosphate adenylyltransferase (EC 2.7.7.27). Genes: glgC (H9Q79_16125, A0A7G9GC52)
  alpha-D-glucose 1-phosphate + ATP + H(+) = ADP-alpha-D-glucose + diphosphate [RHEA:12120]
Member: starch synthase (EC 2.4.1.21). Genes: glgA (H9Q79_00175, A0A7G9GD95)
  [(1->4)-alpha-D-glucosyl](n) + ADP-alpha-D-glucose = [(1->4)-alpha-D-glucosyl](n+1) + ADP + H(+) [RHEA:18189]
Other members. Genes: glgB (H9Q79_13545, A0A7G9GAU3), glgB (H9Q79_01820, A0A7G9GE27)
